Glycine, serine, alanine, and threonine metabolism in Euryhalocaulis caribicus JL2009
Subsystem of EMBL GEMs Euryhalocaulis caribicus JL2009, a genome-scale metabolic model of Euryhalocaulis caribicus JL2009. It holds 4 reactions and 4 genes.
The model file names no subsystems; reactions are grouped by the subsystem or pathway that their identifiers have in BiGG, VMH, KEGG or MetaCyc, so a group may be only a fragment of its pathway.

1. Glycine C acetyltransferase  irreversible (GLYATi), EC 2.3.1.37
   L-2-Amino-3-oxobutanoate + CoA => Acetyl-CoA + Glycine  (cytosol)
   Genes: WP_022698101.1

2. HSDx, EC 1.1.1.3
   L-Homoserine + NAD+ <=> L-Aspartate 4-semialdehyde + H+ + NADH  (cytosol)
   Genes: WP_022699147.1

3. L-allo-Threonine Aldolase (THRA2i), EC 4.1.2.5
   L-Allo-threonine => Acetaldehyde + Glycine  (cytosol)
   Genes: WP_022696420.1 or WP_022698033.1

4. Threonine aldolase (THRAi), EC 4.1.2.5
   L-Threonine => Acetaldehyde + Glycine  (cytosol)
   Genes: WP_022696420.1 or WP_022698033.1